# Protein modification > phosphorylation > protein aspartate phosphatase superfamily > FCP phosphatase families > subcluster E phosphatase

Organism: Beta vulgaris
Source: MapMan bin assignment (PLAZA 5.0)

Genes assigned to this bin (1):
- EL10Ac2g04835

Identifier: 18.4.26.1.3
Parent bin: Protein modification > phosphorylation > protein aspartate phosphatase superfamily > FCP phosphatase families
